MapMan bin: Photosynthesis > photorespiration > glycine decarboxylase complex
Species: Triticum turgidum
Database: MapMan bin assignment (PLAZA 5.0)
Identifier: 1.3.4
Parent bin: Photosynthesis > photorespiration
Child terms with annotated genes: Photosynthesis > photorespiration > glycine decarboxylase complex > glycine dehydrogenase component P-protein (2); Photosynthesis > photorespiration > glycine decarboxylase complex > aminomethyltransferase component T-protein (2); Photosynthesis > photorespiration > glycine decarboxylase complex > dihydrolipoyl dehydrogenase component L-protein (3); Photosynthesis > photorespiration > glycine decarboxylase complex > lipoamide-containing component H-protein (4)

Photosynthesis > photorespiration > glycine decarboxylase complex > glycine dehydrogenase component P-protein (2):
TRITD3Bv1G145850, TRITD3Av1G167540

Photosynthesis > photorespiration > glycine decarboxylase complex > aminomethyltransferase component T-protein (2):
TRITD2Av1G261230, TRITD2Bv1G224070

Photosynthesis > photorespiration > glycine decarboxylase complex > dihydrolipoyl dehydrogenase component L-protein (3):
TRITD1Bv1G025160 TRITD1Bv1G056570 TRITD1Av1G043470

Photosynthesis > photorespiration > glycine decarboxylase complex > lipoamide-containing component H-protein (4):
TRITD6Av1G065580, TRITD6Av1G191900, TRITD6Bv1G070260, TRITD6Bv1G182840
